MapMan bin: Carbohydrate metabolism > starch metabolism > degradation > hydrolysis and phosphorolysis > amylase activities > beta amylase
Species: Utricularia gibba
Database: MapMan bin assignment (PLAZA 5.0)
Identifier: 3.2.3.3.1.2
Parent bin: Carbohydrate metabolism > starch metabolism > degradation > hydrolysis and phosphorolysis > amylase activities

Genes assigned to this bin (4):
- unitig_21.g20372
- unitig_748.g8576
- unitig_899.g14856
- unitig_32.g11750
